S-adenosyl-L-methionine biosynthesis in Fusarium anthophilum

Class: Amino-acid biosynthesis. Proteins placed by automatic annotation (unreviewed entries).

Sub-pathway: S-adenosyl-L-methionine from L-methionine
Step 1 of 1: methionine adenosyltransferase (EC 2.5.1.6). Genes: FANTH_4685 (A0A8H4ZPI5)
  L-methionine + ATP + H2O = S-adenosyl-L-methionine + phosphate + diphosphate [RHEA:21080]

Not placed at a step:
Other members. Genes: FANTH_8052 (A0A8H4ZC77)
